L-methionine biosynthesis via de novo pathway in Geoalkalibacter subterraneus

Class: Amino-acid biosynthesis. Proteins placed by automatic annotation (unreviewed entries).

Sub-pathway: L-homoserine from L-aspartate
Step 1 of 3: aspartate kinase (EC 2.7.2.4). Genes: GSUB_12345 (A0A0B5FGC4)
  L-aspartate + ATP = 4-phospho-L-aspartate + ADP [RHEA:23776]
Step 2 of 3: aspartate-semialdehyde dehydrogenase (EC 1.2.1.11). Genes: asd (GSUB_13595, A0A0B5FUU6)
  L-aspartate 4-semialdehyde + phosphate + NADP(+) = 4-phospho-L-aspartate + NADPH + H(+) [RHEA:24284]
Step 3 of 3: homoserine dehydrogenase (EC 1.1.1.3). Genes: GSUB_07725 (A0A0B5FQR8)
  L-homoserine + NADP(+) = L-aspartate 4-semialdehyde + NADPH + H(+) [RHEA:15761]

Sub-pathway: L-methionine from L-homocysteine (MetH route)
Step 1 of 1: methionine synthase (EC 2.1.1.13). Genes: GSUB_02800 (A0A0B5FEH2)
  (6S)-5-methyl-5,6,7,8-tetrahydrofolate + L-homocysteine = (6S)-5,6,7,8-tetrahydrofolate + L-methionine [RHEA:11172]

Sub-pathway: O-acetyl-L-homoserine from L-homoserine
Step 1 of 1: homoserine O-acetyltransferase (EC 2.3.1.31). Genes: metX (GSUB_02430, A0A0B5FI47)
  L-homoserine + acetyl-CoA = O-acetyl-L-homoserine + CoA [RHEA:13701]
